Methylamine degradation in Burkholderia puraquae

Class: One-carbon metabolism. Proteins placed by automatic annotation (unreviewed entries).

Other members. Genes: B7G54_08890 (A0A1X1PL84), B7G54_08885 (A0A1X1PL95)
